Pathway: Butanoate metabolism - Bacterioplanoides sp. SCSIO 12839
KEGG pathway bacz00650
Organism: Bacterioplanoides sp. SCSIO 12839 (Prokaryotes > Bacteria > other Gammaproteobacteria > Bacterioplanoides)
Genes are placed on KEGG's reference pathway by orthology. The organism may not use every step.
Only part of this genome's gene assignments is listed here.
Class: Metabolism > Carbohydrate metabolism

## Reactions
* Acetyl-CoA <=> Acetoacetyl-CoA. 2 Acetyl-CoA <=> CoA + Acetoacetyl-CoA (R00238, EC 2.3.1.9). Catalysed by acetyl-CoA C-acetyltransferase: KFF03_04370, KFF03_07165, KFF03_16745.
* Succinate <=> Fumarate. Quinone + Succinate <=> Hydroquinone + Fumarate (R02164, EC 1.3.5.1). Catalysed by succinate dehydrogenase flavoprotein subunit: KFF03_10555; succinate dehydrogenase iron-sulfur subunit: KFF03_10550; succinate dehydrogenase cytochrome b subunit: sdhC (KFF03_10565); succinate dehydrogenase membrane anchor subunit: sdhD (KFF03_10560).
* Pyruvate => (S)-2-Acetolactate. (S)-2-Acetolactate + CO2 <=> 2 Pyruvate (R00226, EC 2.2.1.6). Catalysed by acetolactate synthase I/II/III large subunit: KFF03_06835, KFF03_14025, KFF03_14535; acetolactate synthase I/III small subunit: ilvN (KFF03_14530).
* (R)-Acetoin <=> (R,R)-Butane-2,3-diol. (R,R)-Butane-2,3-diol + NAD+ <=> (R)-Acetoin + NADH + H+ (R02946, EC 1.1.1.4). Catalysed by alcohol / (R,R)-butanediol / aldehyde dehydrogenase: KFF03_04935.
* Crotonoyl-CoA => Butanoyl-CoA. Butanoyl-CoA + NAD+ <=> Crotonoyl-CoA + NADH + H+ (R01171, EC 1.3.1.44). Catalysed by enoyl-[acyl-carrier protein] reductase / trans-2-enoyl-CoA reductase (NAD+): KFF03_15710.
* Crotonoyl-CoA <=> (S)-3-Hydroxybutanoyl-CoA. (S)-3-Hydroxybutanoyl-CoA <=> Crotonoyl-CoA + H2O (R03026, EC 4.2.1.17). Catalysed by 3-hydroxyacyl-CoA dehydrogenase / enoyl-CoA hydratase / 3-hydroxybutyryl-CoA epimerase / enoyl-CoA isomerase: fadB (KFF03_06945).
* (S)-3-Hydroxybutanoyl-CoA <=> Acetoacetyl-CoA. (S)-3-Hydroxybutanoyl-CoA + NAD+ <=> Acetoacetyl-CoA + NADH + H+ (R01975, EC 1.1.1.35). Catalysed by 3-hydroxyacyl-CoA dehydrogenase / enoyl-CoA hydratase / 3-hydroxybutyryl-CoA epimerase / enoyl-CoA isomerase: fadB.
* (S)-3-Hydroxybutanoyl-CoA <=> (R)-3-Hydroxybutanoyl-CoA (R03276, EC 5.1.2.3). Catalysed by 3-hydroxyacyl-CoA dehydrogenase / enoyl-CoA hydratase / 3-hydroxybutyryl-CoA epimerase / enoyl-CoA isomerase: fadB.
* (R)-3-Hydroxybutanoyl-CoA <=> Acetoacetyl-CoA. (R)-3-Hydroxybutanoyl-CoA + NADP+ <=> Acetoacetyl-CoA + NADPH + H+ (R01977, EC 1.1.1.36). Catalysed by acetoacetyl-CoA reductase: phbB (KFF03_08920).
* (R)-3-Hydroxybutanoyl-CoA <=> Crotonoyl-CoA. (R)-3-Hydroxybutanoyl-CoA <=> Crotonoyl-CoA + H2O (R03027, EC 4.2.1.55). Catalysed by 3-hydroxybutyryl-CoA dehydratase: KFF03_10085.
* (R)-3-Hydroxybutanoyl-CoA <=> Poly-beta-hydroxybutyrate. n (R)-3-Hydroxybutanoyl-CoA <=> Poly-beta-hydroxybutyrate + n CoA (R04254, EC 2.3.1.304). Catalysed by poly[(R)-3-hydroxyalkanoate] polymerase subunit PhaC: phaC (KFF03_10330).
* Poly-beta-hydroxybutyrate <=> (R)-3-((R)-3-Hydroxybutanoyloxy)butanoate. Poly-beta-hydroxybutyrate + H2O <=> Poly[(R)-3-hydroxybutanoate]x + (R)-3-((R)-3-Hydroxybutanoyloxy)butanoate (R05118, EC 3.1.1.75). Catalysed by poly(3-hydroxybutyrate) depolymerase: KFF03_16355.
* Glutaconyl-1-CoA => Crotonoyl-CoA. Glutaconyl-1-CoA <=> Crotonoyl-CoA + CO2 (R03028, EC 1.3.8.6, 7.2.4.5). Catalysed by carboxybiotin decarboxylase: KFF03_12970.
